Aromatic Compound degradation in Streptomyces tsukubensis F601
Subsystem of EMBL GEMs Streptomyces tsukubensis F601, a genome-scale metabolic model of Streptomyces tsukubensis F601. It holds 7 reactions and 3 genes.
The model file names no subsystems; reactions are grouped by the subsystem or pathway that their identifiers have in BiGG, VMH, KEGG or MetaCyc, so a group may be only a fragment of its pathway.

- NAD+ + Benzyl alcohol <=> H+ + NADH + Benzaldehyde in the cytosol. Benzyl alcohol dehydrogenase (EC 1.1.1.90), encoded by WP_077972191.1.
- H2O + NAD+ + Benzaldehyde => 2 H+ + NADH + Benzoate in the cytosol. Benzaldehyde dehydrogenase (EC 1.2.1.29), encoded by WP_077969889.1.
- ATP + CoA + 4 H+ + Benzoate => AMP + Diphosphate + Benzoyl-CoA in the cytosol. Benzoate CoA ligase (EC 6.2.1.25), encoded by WP_077967646.1.
- 4 H+ + Succinyl-CoA + Benzoate <=> Succinate + Benzoyl-CoA in the cytosol. Succinyl:benzoate CoA transferase, no gene assigned.
- 4-Hydroxybenzoate + Succinyl-CoA <=> Succinate + 4 hydroxybenoyl CoA in the cytosol. Succinyl:4-hydroxybenzoate CoA transferase, no gene assigned.
- H2O + NAD+ + 4-Hydroxybenzaldehyde => 4-Hydroxybenzoate + 2 H+ + NADH in the cytosol. VNDH 2 (EC 1.2.1.64), encoded by WP_077969889.1.
- 4-Hydroxybenzoate + ATP + CoA => AMP + Diphosphate + 4 hydroxybenoyl CoA in the cytosol. 4-hydroxybenzoate--coenzyme A ligase (EC 6.2.1.27), encoded by WP_077967646.1.

Genes: WP_077967646.1, WP_077972191.1, WP_077969889.1